# Protein biosynthesis > organelle machinery > translation elongation

Organism: Avicennia marina
Source: MapMan bin assignment (PLAZA 5.0)

Protein biosynthesis > organelle machinery > translation elongation > elongation factor (EF-Tu) (3):
- MSTRG.18211
- MSTRG.11499
- MSTRG.21580

Protein biosynthesis > organelle machinery > translation elongation > elongation factor (EF-Ts) (3):
MSTRG.19573, MSTRG.26253, MSTRG.26432

Protein biosynthesis > organelle machinery > translation elongation > elongation factor (EF-G) (3):
MSTRG.20712 MSTRG.25541 MSTRG.12073

Protein biosynthesis > organelle machinery > translation elongation > elongation factor (EF-P) (2):
MSTRG.5500, MSTRG.20939

Identifier: 17.7.4
Parent bin: Protein biosynthesis > organelle machinery
Child terms with annotated genes: Protein biosynthesis > organelle machinery > translation elongation > elongation factor (EF-Tu) (3); Protein biosynthesis > organelle machinery > translation elongation > elongation factor (EF-Ts) (3); Protein biosynthesis > organelle machinery > translation elongation > elongation factor (EF-G) (3); Protein biosynthesis > organelle machinery > translation elongation > elongation factor (EF-P) (2)
